Pathway: Amino sugar and nucleotide sugar metabolism - Hymenobacter swuensis
KEGG pathway hsw00520
Organism: Hymenobacter swuensis (Prokaryotes > Bacteria > Bacteroidota > Hymenobacter)
Derived from the reference map by orthology, which does not show that the pathway is active here.
Class: Metabolism > Glycan biosynthesis and metabolism

## GDP-Man biosynthesis, Fru-6P => GDP-Man (module M01000, complete in this genome)
1. D-Fructose 6-phosphate <=> D-Mannose 6-phosphate. D-Mannose 6-phosphate <=> D-Fructose 6-phosphate (R00772, EC 5.3.1.8). Catalysed by mannose-6-phosphate isomerase: Hsw_1596.
2. D-Mannose 6-phosphate <=> D-Mannose 1-phosphate (R01818, EC 5.4.2.8). Catalysed by phosphomannomutase: Hsw_0360.
3. D-Mannose 1-phosphate <=> GDP-mannose. GTP + D-Mannose 1-phosphate <=> Diphosphate + GDP-mannose (R00885, EC 2.7.7.13). Catalysed by mannose-1-phosphate guanylyltransferase: Hsw_3419.

## UDP-Gal biosynthesis, Gal => UDP-Gal (module M00554, complete in this genome)
1. alpha-D-Galactose => alpha-D-Galactose 1-phosphate. ATP + alpha-D-Galactose <=> ADP + alpha-D-Galactose 1-phosphate (R01092, EC 2.7.1.6). Catalysed by galactokinase: Hsw_2705.
2. alpha-D-Galactose 1-phosphate <=> UDP-alpha-D-galactose. UDP-glucose + alpha-D-Galactose 1-phosphate <=> D-Glucose 1-phosphate + UDP-alpha-D-galactose (R00955, EC 2.7.7.12). Catalysed by UDPglucose--hexose-1-phosphate uridylyltransferase: Hsw_2707.

## UDP-GlcA/GalA biosynthesis, UDP-Glc => UDP-GlcA => UDP-GalA (module M00999, complete in this genome)
1. UDP-glucose => UDP-glucuronate. UDP-glucose + H2O + 2 NAD+ <=> UDP-glucuronate + 2 NADH + 2 H+ (R00286, EC 1.1.1.22). Catalysed by UDPglucose 6-dehydrogenase: Hsw_0796.
2. UDP-glucuronate <=> UDP-D-galacturonate (R01385, EC 5.1.3.6). Catalysed by UDP-glucuronate 4-epimerase: Hsw_2192.

## UDP-Galf biosynthesis, UDP-Glc => UDP-Galf (module M01004, complete in this genome)
1. UDP-glucose <=> UDP-alpha-D-galactose (R00291, EC 5.1.3.2). Catalysed by UDP-glucose 4-epimerase: Hsw_0079, Hsw_0807.
2. UDP-alpha-D-galactose <=> UDP-alpha-D-galactofuranose (R00505, EC 5.4.99.9). Catalysed by UDP-galactopyranose mutase: Hsw_3551.

## UDP-MurNAc biosynthesis, Fru-6P => UDP-MurNAc (module M00995, partly present)
1. D-Fructose 6-phosphate => D-Glucosamine 6-phosphate. L-Glutamine + D-Fructose 6-phosphate <=> L-Glutamate + D-Glucosamine 6-phosphate (R00768, EC 2.6.1.16). Catalysed by glutamine---fructose-6-phosphate transaminase (isomerizing): Hsw_4279.
2. D-Glucosamine 6-phosphate <=> alpha-D-Glucosamine 1-phosphate. Reaction R02060. No gene is listed for this step.
3. alpha-D-Glucosamine 1-phosphate => N-Acetyl-alpha-D-glucosamine 1-phosphate. Reaction R05332. No gene is listed for this step.
4. N-Acetyl-alpha-D-glucosamine 1-phosphate => UDP-N-acetyl-alpha-D-glucosamine. Reaction R00416. No gene is listed for this step.
5. UDP-N-acetyl-alpha-D-glucosamine => UDP-N-acetyl-3-(1-carboxyvinyl)-D-glucosamine. Phosphoenolpyruvate + UDP-N-acetyl-alpha-D-glucosamine <=> UDP-N-acetyl-3-(1-carboxyvinyl)-D-glucosamine + Orthophosphate (R00660, EC 2.5.1.7). Catalysed by UDP-N-acetylglucosamine 1-carboxyvinyltransferase: Hsw_2611.
6. UDP-N-acetyl-3-(1-carboxyvinyl)-D-glucosamine => UDP-N-acetylmuramate. UDP-N-acetylmuramate + NAD+ <=> UDP-N-acetyl-3-(1-carboxyvinyl)-D-glucosamine + NADH + H+ (R03191, EC 1.3.1.98). Catalysed by UDP-N-acetylmuramate dehydrogenase: Hsw_1798. Alternatively: UDP-N-acetylmuramate + NADP+ <=> UDP-N-acetyl-3-(1-carboxyvinyl)-D-glucosamine + NADPH + H+ (R03192, EC 1.3.1.98). Catalysed by UDP-N-acetylmuramate dehydrogenase: Hsw_1798.

## Further reactions
* 1,6-Anhydro-N-acetyl-beta-muramate => N-Acetylmuramic acid 6-phosphate. ATP + 1,6-Anhydro-N-acetyl-beta-muramate + H2O <=> ADP + N-Acetylmuramic acid 6-phosphate (R12755, EC 2.7.1.170). Catalysed by anhydro-N-acetylmuramic acid kinase: Hsw_3570.
* alpha-D-Glucose 6-phosphate <=> D-Glucose 1-phosphate. D-Glucose 1-phosphate <=> alpha-D-Glucose 6-phosphate (R00959, EC 5.4.2.2). Catalysed by phosphoglucomutase: Hsw_2872.
* D-Glucosamine 6-phosphate => D-Fructose 6-phosphate. D-Glucosamine 6-phosphate + H2O <=> D-Fructose 6-phosphate + Ammonia (R00765, EC 3.5.99.6). Catalysed by glucosamine-6-phosphate deaminase: Hsw_4299.
* UDP-N-acetyl-alpha-D-glucosamine <=> UDP-N-acetyl-D-galactosamine (R00418, EC 5.1.3.7). Catalysed by UDP-N-acetylglucosamine/UDP-N-acetyl-alpha-D-glucosaminouronate 4-epimerase: Hsw_0081.
* Chitin => N-Acetyl-D-glucosamine. Chitin + H2O <=> N-Acetyl-D-glucosamine + Chitin (R01206, EC 3.2.1.14). Catalysed by chitinase: Hsw_1331.
* N-Acetyl-D-glucosamine 6-phosphate => D-Glucosamine 6-phosphate. N-Acetyl-D-glucosamine 6-phosphate + H2O <=> D-Glucosamine 6-phosphate + Acetate (R02059, EC 3.5.1.25). Catalysed by N-acetylglucosamine-6-phosphate deacetylase: Hsw_0710.
* Chitin => Chitobiose. Chitin + H2O <=> Chitobiose + Chitin (R02334, EC 3.2.1.14). Catalysed by chitinase: Hsw_1331.
* Chitobiose => N-Acetyl-D-glucosamine. Chitobiose + H2O <=> 2 N-Acetyl-D-glucosamine (R00022, EC 3.2.1.52). Catalysed by beta-N-acetylhexosaminidase: Hsw_0851, Hsw_1035; hexosaminidase: Hsw_2840, Hsw_3101.
* N-Acetylmuramic acid 6-phosphate <=> N-Acetyl-D-glucosamine 6-phosphate. (R)-Lactate + N-Acetyl-D-glucosamine 6-phosphate <=> N-Acetylmuramic acid 6-phosphate + H2O (R08555, EC 4.2.1.126). Catalysed by N-acetylmuramic acid 6-phosphate etherase: Hsw_0370.
* alpha-D-Glucose 6-phosphate <=> beta-D-Fructose 6-phosphate (R02740, EC 5.3.1.9). Catalysed by glucose-6-phosphate isomerase: Hsw_1597.
* alpha-D-Glucose 6-phosphate <=> D-Fructose 6-phosphate (R13199, EC 5.3.1.9). Catalysed by glucose-6-phosphate isomerase: Hsw_1597.
* D-Glucose 1-phosphate <=> ADP-glucose. ATP + D-Glucose 1-phosphate <=> Diphosphate + ADP-glucose (R00948, EC 2.7.7.27). Catalysed by glucose-1-phosphate adenylyltransferase: Hsw_0977.
* D-Glucose 1-phosphate <=> CDP-glucose. CTP + D-Glucose 1-phosphate <=> Diphosphate + CDP-glucose (R00956, EC 2.7.7.33). Catalysed by glucose-1-phosphate cytidylyltransferase: Hsw_2791, Hsw_2796.
* 1,4-beta-D-Xylan => D-Xylose. D-Xylose + 1,4-beta-D-Xylan <=> 1,4-beta-D-Xylan + H2O (R01433, EC 3.2.1.37). Catalysed by xylan 1,4-beta-xylosidase: Hsw_3926, Hsw_2701.
* UDP-L-arabinose <=> UDP-L-arabinofuranose (R09009, EC 5.4.99.9). Catalysed by UDP-galactopyranose mutase: Hsw_3551.
* Arabinan => L-Arabinose. Arabinan + H2O <=> Arabinan + L-Arabinose (R01762, EC 3.2.1.55). Catalysed by alpha-L-arabinofuranosidase: Hsw_2717, Hsw_2671.
* GDP-L-fucose <=> GDP-4-dehydro-6-deoxy-D-mannose. GDP-L-fucose + NADP+ <=> GDP-4-dehydro-6-deoxy-D-mannose + NADPH + H+ (R05692, EC 1.1.1.271). Catalysed by GDP-L-fucose synthase: Hsw_2785.
* D-Fructose => D-Fructose 6-phosphate. ATP + D-Fructose <=> ADP + D-Fructose 6-phosphate (R00760, EC 2.7.1.4). Catalysed by fructokinase: Hsw_2804.

## Other genes on the map
* Hsw_1635: hypothetical protein [K13020; EC 1.1.1.335]
* Hsw_1632: hypothetical protein [K13017; EC 2.6.1.98]
* Hsw_0077: putative N-acetyltransferase [K13018; EC 2.3.1.201]
* Hsw_0811: hypothetical protein [K13018; EC 2.3.1.201]
* Hsw_0078: nucleotide sugar dehydrogenase [K02474; EC 1.1.1.136, 1.1.1.-]
* Hsw_1660: UDP-N-acetylglucosamine 4,6-dehydratase [K15894; EC 4.2.1.115]
* Hsw_2784: GDP-mannose 4,6-dehydratase [K01711; EC 4.2.1.47]

## Modules complete in this genome
* UDP-Gal biosynthesis, Gal => UDP-Gal (M00554)
* UDP-GlcA/GalA biosynthesis, UDP-Glc => UDP-GlcA => UDP-GalA (M00999)
* UDP-Galf biosynthesis, UDP-Glc => UDP-Galf (M01004)
* GDP-Man biosynthesis, Fru-6P => GDP-Man (M01000)
